Tetrahydrofolate interconversion in Lederbergia lenta

Class: One-carbon metabolism. Proteins placed by automatic annotation (unreviewed entries).

Member: glycine hydroxymethyltransferase (EC 2.1.2.1). Genes: glyA (NCTC4824_03880, A0A2X4WJI2)
  (6R)-5,10-methylene-5,6,7,8-tetrahydrofolate + glycine + H2O = (6S)-5,6,7,8-tetrahydrofolate + L-serine [RHEA:15481]
Member: methenyltetrahydrofolate cyclohydrolase (EC 3.5.4.9); methylenetetrahydrofolate dehydrogenase (NADP(+)) (EC 1.5.1.5). Genes: folD (NCTC4824_01761, A0A2X4YWM6)
  (6R)-5,10-methenyltetrahydrofolate + H2O = (6R)-10-formyltetrahydrofolate + H(+) [RHEA:23700]
  (6R)-5,10-methylene-5,6,7,8-tetrahydrofolate + NADP(+) = (6R)-5,10-methenyltetrahydrofolate + NADPH [RHEA:22812]
Other members. Genes: yitJ (NCTC4824_01893, A0A2X4WC91)
